Ubiquinone biosynthesis in Oerskovia KBS0722

Genome GCF_005937995.2 (Actinomycetota); 3 of 9 orthologous groups present.

- UbiA, 4-hydroxybenzoate polyprenyltransferase (COG0382; EC 2.5.1.39): FFI11_RS00685 (WP_210410970.1, 338 aa), FFI11_RS03140 (WP_138827098.1, 287 aa), FFI11_RS06310 (WP_138826276.1, 306 aa)
  an all-trans-polyprenyl diphosphate + 4-hydroxybenzoate = a 4-hydroxy-3-(all-trans-polyprenyl)benzoate + diphosphate
- AarF, Probable protein kinase of UbiI (COG0661): FFI11_RS07270 (WP_138825958.1, 695 aa)
- UbiG, 2-polyprenyl-6-hydroxyphenol methylase (COG2227; EC 2.1.1.222): FFI11_RS04950 (WP_246857760.1, 205 aa), FFI11_RS05205 (WP_246857765.1, 220 aa)
  a 3-(all-trans-polyprenyl)benzene-1,2-diol + S-adenosyl-L-methionine = a 2-methoxy-6-(all-trans-polyprenyl)phenol + S-adenosyl-L-homocysteine + H(+)
Not found in this genome: UbiC (COG3161), UbiD (COG0043), UbiX (COG0163), UbiH (COG0654), COQ7 (COG2941), COQ4 (COG5031)
